Solute transport > carrier-mediated transport > MFS superfamily > anion transporter (Fabaceae-N70)
Oryza sativa ssp. japonica, MapMan bin assignment (PLAZA 5.0)

Identifier: 24.2.2.16
Parent bin: Solute transport > carrier-mediated transport > MFS superfamily

Genes assigned to this bin (19):
LOC107275647, LOC107276316, LOC107276699, LOC136351202, LOC4327585, LOC4334447, LOC4335666, LOC4336318, LOC4339096, LOC4340300, LOC4342602, LOC4346138, LOC4347702, LOC4349562, LOC4352225, LOC4352902, LOC4352914, Os08g0298500, Os12g0637700
